Organism: Mesobacillus zeae. Proteins placed by automatic annotation (unreviewed entries).

Sub-pathway: 7,8-dihydroneopterin triphosphate from GTP
Step 1 of 1: GTP cyclohydrolase I (EC 3.5.4.16). Genes: folE (D1970_05060, A0A398BEQ3)
  GTP + H2O = 7,8-dihydroneopterin 3'-triphosphate + formate + H(+) [RHEA:17473]

Pathway: 7,8-dihydroneopterin triphosphate biosynthesis (cofactor biosynthesis) in Mesobacillus zeae.
